Protein modification > glycosylation > N-linked glycosylation > oligosaccharyl transferase (OST) complex > component OST3/6
Solanum lycopersicum, MapMan bin assignment (MapMan store resource 539)

Identifier: 18.1.1.5.3
Parent bin: Protein modification > glycosylation > N-linked glycosylation > oligosaccharyl transferase (OST) complex

Genes assigned to this bin (3):
- LOC101261758 (probable dolichyl-diphosphooligosaccharide--protein glycosyltransferase subunit 3B)
- LOC101256748 (probable dolichyl-diphosphooligosaccharide--protein glycosyltransferase subunit 3B)
- Solyc02g080180
